AGORA2 Helicobacter rodentium ATCC 700285: Glyoxylate and dicarboxylate metabolism
Organism: Helicobacter rodentium ATCC 700285
3 reactions and 5 genes.
Reactions are grouped by the subsystem they have in other AGORA2 strains.

- Formate + NAD+ → CO2 + NADH in the cytoplasm. Formate Dehydrogenase (EC 1.2.1.2), encoded by BS85_RS0100715 or fdhD [BS85_RS0101375].
- 2-phosphonatoglycolate(3-) + H2O → glycolate + phosphate in the cytoplasm. Phosphoglycolate Phosphatase (EC 3.1.3.18), encoded by BS85_RS0105420.
- L-tartrate → H2O + Oxaloacetate in the cytoplasm. L(+)-tartrate dehydratase (EC 4.2.1.32), encoded by BS85_RS0102655 or BS85_RS0102660.

Genes: BS85_RS0100715, fdhD, BS85_RS0105420, BS85_RS0102655, BS85_RS0102660